Serotonin receptors

Organism: Drosophila melanogaster
Source: Reactome R-DME-390666

Inferred computationally, by protein orthology, from the curated human pathway; names of forms and residue numbers follow that pathway's proteins.

Parent pathway: Amine ligand-binding receptors

PMID: 17897004, 7938165

Steps (the source gives no order):

1. 5-HT2 receptor can bind serotonin
5HT [extracellular region] + 5-HT2B [plasma membrane] -> HTR2A-C:5HT [plasma membrane]
Where:
  5HT = serotonin(1+)
  HTR2A-C:5HT = complex of 5HT, 5-HT2B
PMID: 1330647, 8809227, 8078486, 7895773, 8143856

2. HTR1 and 5A receptors can bind serotonin
HTR5A (5-HT7) [plasma membrane] + 5HT [extracellular region] -> HTR1B,D,E,F,HTR5A:5HT [plasma membrane]
Where:
  HTR1B,D,E,F,HTR5A:5HT = complex of HTR5A (5-HT7), 5HT
PMID: 1330647, 1513320, 8380639, 1565658, 1315531, 9865521, 12145108
Follows, from another pathway: Release of docked serotonin loaded synaptic vesicle (in Serotonin Neurotransmitter Release Cycle)

3. HTR1A binds 5HT
5-HT1A(1-422) [plasma membrane] + 5HT [extracellular region] -> HTR1A:5HT [plasma membrane]
Where:
  HTR1A:5HT = complex of 5-HT1A(1-422), 5HT
PMID: 1330647, 9865521, 12145108
Follows, from another pathway: Release of docked serotonin loaded synaptic vesicle (in Serotonin Neurotransmitter Release Cycle)

4. HTR1A binds HTR1A agonists
5-HT1A(1-422) [plasma membrane] + HTR1A agonists [extracellular region] -> HTR1A:HTR1A agonists [plasma membrane]
Where:
  HTR1A agonists = any of apomorphine, ORG-5222, Lu AA21004, dironyl, GR-85548A, aripiprazole, CB-154, LY-170053, buspirone, CP-88059, pergolide, cabergoline, HF-1854, BIMT-17, VML-251, 311C90, vilazodone, ZM-204636, MK-462, UK 116044, GR-43175C, lisuride, flesinoxan
  apomorphine = apomorphine [Guide to Pharmacology:33]
  ORG-5222 = asenapine [Guide to Pharmacology:22]
  Lu AA21004 = vortioxetine [Guide to Pharmacology:7351]
  dironyl = terguride [Guide to Pharmacology:56]
  GR-85548A = naratriptan [Guide to Pharmacology:45]
  aripiprazole = aripiprazole [Guide to Pharmacology:34]
  CB-154 = bromocriptine [Guide to Pharmacology:35]
  LY-170053 = olanzapine [Guide to Pharmacology:47]
  buspirone = buspirone [Guide to Pharmacology:36]
  CP-88059 = ziprasidone [Guide to Pharmacology:59]
  pergolide = pergolide [Guide to Pharmacology:48]
  cabergoline = cabergoline [Guide to Pharmacology:37]
  HF-1854 = clozapine [Guide to Pharmacology:38]
  BIMT-17 = flibanserin [Guide to Pharmacology:8182]
  VML-251 = frovatriptan [Guide to Pharmacology:7191]
  311C90 = zolmitriptan [Guide to Pharmacology:60]
  vilazodone = vilazodone [Guide to Pharmacology:7427]
  ZM-204636 = quetiapine [Guide to Pharmacology:50]
  MK-462 = rizatriptan [Guide to Pharmacology:51]
  UK 116044 = eletriptan [Guide to Pharmacology:40]
  GR-43175C = sumatriptan [Guide to Pharmacology:54]
  lisuride = lisuride [Guide to Pharmacology:43]
  flesinoxan = flesinoxan [Guide to Pharmacology:1]
  HTR1A:HTR1A agonists = complex of 5-HT1A(1-422), HTR1A agonists
PMID: 19499624, 9760039, 21486038, 9732398, 1386736, 12388666, 8935801, 9205951, 10193663, 3041384, 9986723, 12177684, 12784105, 9550290, 15341484

5. 5-HT4, 6 and 7 receptors can bind serotonin
HTR4,6,7 [plasma membrane] + 5HT [extracellular region] -> HTR4,6,7:5HT [plasma membrane]
Where:
  HTR4,6,7 = any of Homologues of HTR4, Dop1R1(1-440), HTR7 (5-HT7)
  Homologues of HTR4 = any of 5-HT1A(1-388), 5-HT1B
  HTR4,6,7:5HT = complex of HTR4,6,7, 5HT
PMID: 9349523, 9303561, 9603189, 12860470, 9651336, 8522988

6. HTR1A binds HTR1A antagonists
5-HT1A(1-422) [plasma membrane] + HTR1A antagonists [extracellular region] -> HTR1A:HTR1A Antagonist drugs [plasma membrane]
Where:
  HTR1A antagonists = any of R41 468, R-6238, pindolol, BC-105, R-64766, sertindol, TP-21, corynine, zotepine, NC-123, chlorpromazine, R-6218, R-1625, HP-873
  R41 468 = ketanserin [Guide to Pharmacology:88]
  R-6238 = pimozide [Guide to Pharmacology:90]
  pindolol = pindolol [Guide to Pharmacology:91]
  BC-105 = pizotifen [Guide to Pharmacology:93]
  R-64766 = risperidone [Guide to Pharmacology:96]
  sertindol = sertindole [Guide to Pharmacology:98]
  TP-21 = thioridazine [Guide to Pharmacology:100]
  corynine = yohimbine [Guide to Pharmacology:102]
  zotepine = zotepine [Guide to Pharmacology:103]
  NC-123 = mesoridazine [Guide to Pharmacology:7227]
  chlorpromazine = chlorpromazine [Guide to Pharmacology:83]
  R-6218 = fluspirilene [Guide to Pharmacology:85]
  R-1625 = haloperidol [Guide to Pharmacology:86]
  HP-873 = iloperidone [Guide to Pharmacology:87]
  HTR1A:HTR1A Antagonist drugs = complex of 5-HT1A(1-422), HTR1A antagonists
PMID: 10715164, 15689356, 9048968, 15887956, 20518729, 9336327, 9760039, 15628665, 10611634, 9851589, 9732398, 1386736, 16330560, 11512051, 11750183, 12527336, 8935801, 9205951, 11454652, 15357957, 9067310, 11714892, 9495870, 9550290

Participating genes (5): 5-HT1A, 5-HT1B, 5-HT2B, 5-HT7, Dop1R1